Transport, Outer Membrane in Spirulina major PCC 6313
Subsystem of EMBL GEMs Spirulina major PCC 6313, a genome-scale metabolic model of Spirulina major PCC 6313. It holds 6 reactions and 1 gene.
The model file names no subsystems; reactions are grouped by the subsystem or pathway that their identifiers have in BiGG, VMH, KEGG or MetaCyc, so a group may be only a fragment of its pathway.

- 3-Oxoadipate [extracellular space] ⇌ 3-Oxoadipate [periplasm]. 3OXOADPt LPAREN ex RPAREN, no gene assigned.
- Butanol [extracellular space] ⇌ Butanol [periplasm]. Butanol transport via diffusion (extracellular to periplasm), no gene assigned.
- Fe-enterobactin [extracellular space] + H+ [periplasm] → H+ [cytosol] + Fe-enterobactin [periplasm]. Fe-enterobactin transport via ton system (extracellular), no gene assigned.
- Guanine [extracellular space] ⇌ Guanine [periplasm]. Guanine transport via diffusion (extracellular to periplasm), no gene assigned.
- Bicarbonate [extracellular space] ⇌ Bicarbonate [periplasm]. Bicarbonate transport via diffusion (extracellular to periplasm), no gene assigned.
- 4-Hydroxyphenylacetate [extracellular space] ⇌ 4-Hydroxyphenylacetate [periplasm]. 4-hydroxyphenylacetate transport via diffusion (extracellular to periplasm), encoded by WP_072620713.1.